Organism: Brassica napus
Source: MapMan bin assignment (PLAZA 5.0)

Genes assigned to this bin (5):
C02p29880, A07p38580, A02p17980, C06p46750, C04p42890

MapMan bin: RNA biosynthesis > RNA polymerase II-dependent transcription > transcription co-activation > SAGA complex > SPT recruitment module > component SPT20/ADA5
Identifier: 15.3.4.3.3.3
Parent bin: RNA biosynthesis > RNA polymerase II-dependent transcription > transcription co-activation > SAGA complex > SPT recruitment module
